Organism: Sphingomonas trueperi. Proteins placed by automatic annotation (unreviewed entries).

Sub-pathway: D-glyceraldehyde 3-phosphate and glycerone phosphate from D-glucose
Step 2 of 4: glucose-6-phosphate isomerase (EC 5.3.1.9). Genes: tal (GGR89_003320, A0A7X5Y0U4), pgi (GGR89_000160, A0A7X6BAX2)
  alpha-D-glucose 6-phosphate = beta-D-fructose 6-phosphate [RHEA:11816]

Sub-pathway: D-glyceraldehyde 3-phosphate from glycerone phosphate
Step 1 of 1: triose-phosphate isomerase (EC 5.3.1.1). Genes: tpiA (GGR89_001746, A0A7X5XY10)
  D-glyceraldehyde 3-phosphate = dihydroxyacetone phosphate [RHEA:18585]

Sub-pathway: pyruvate from D-glyceraldehyde 3-phosphate
Step 2 of 5: phosphoglycerate kinase (EC 2.7.2.3). Genes: pgk (GGR89_002250, A0A7X6BD47)
  (2R)-3-phosphoglycerate + ATP = (2R)-3-phospho-glyceroyl phosphate + ADP [RHEA:14801]
Step 3 of 5: phosphoglycerate mutase (2,3-diphosphoglycerate-dependent) (EC 5.4.2.11); phosphoglycerate mutase (2,3-diphosphoglycerate-independent) (EC 5.4.2.12). Genes: gpmA (GGR89_003323, A0A7X5Y0X9), gpmA (GGR89_002657, A0A7X6BDW6)
  (2R)-2-phosphoglycerate = (2R)-3-phosphoglycerate [RHEA:15901]
Step 4 of 5: phosphopyruvate hydratase (EC 4.2.1.11). Genes: eno (GGR89_001702, A0A7X5XYM2)
  (2R)-2-phosphoglycerate = phosphoenolpyruvate + H2O [RHEA:10164]
Step 5 of 5: pyruvate kinase (EC 2.7.1.40). Genes: GGR89_000691 (A0A7X6BBZ6)
  pyruvate + ATP = phosphoenolpyruvate + ADP + H(+) [RHEA:18157]

Pathway: glycolysis (carbohydrate degradation) in Sphingomonas trueperi.
